Pathway: Homologous recombination - Echinops telfairi (small Madagascar hedgehog)
KEGG pathway etf03440
Organism: Echinops telfairi (small Madagascar hedgehog) (Eukaryotes > Animals > Mammals > other Eutheria)
Projected from a reference pathway through KEGG orthologs, so not all of it need apply to this organism.
Class: Genetic Information Processing > Replication and repair

[Interactions and regulation (reference wiring, genes placed by orthology)]
  ATM phosphorylates BRCA1.
  BRCA1 binds BRIP1, BARD1, RBBP8, PALB2 and ABRAXAS1.
  BRCA1 is linked to SEM1 (relation type not given).
  RBBP8 binds MRE11.
  BRIP1 binds TOPBP1.
  RAD50 binds MRE11 and RBBP8.
  RAD50 is linked to NBN (relation type not given).
  BABAM1 binds BABAM2, BRCC3/101661998 [BRCC3] and ABRAXAS1.
  BABAM1 is linked to UIMC1 (relation type not given).

[Genes]
  PNPT1 (101649206): polyribonucleotide nucleotidyltransferase 1, mitochondrial [K00962; EC 2.7.7.8]
  CDK1 (101649161): cyclin-dependent kinase 1 [K02087; EC 2.7.11.22, 2.7.11.23]
  CDK2 (101642843): cyclin-dependent kinase 2 isoform X2 [K02206; EC 2.7.11.22]
  MCM5 (101661156): DNA replication licensing factor MCM5 [K02209; EC 5.6.2.3]
  MCM7 (101642770): DNA replication licensing factor MCM7 isoform X1 [K02210; EC 5.6.2.3]
  MCM4 (101661676): DNA replication licensing factor MCM4 [K02212; EC 5.6.2.3]
  CHEK1 (101640005): serine/threonine-protein kinase Chk1 [K02216; EC 2.7.11.1]
  POLD1 (101662364): DNA polymerase delta catalytic subunit [K02327; EC 2.7.7.7]
  POLD2 (101643310): DNA polymerase delta subunit 2 [K02328]
  MCM2 (101640044): DNA replication licensing factor MCM2 [K02540; EC 5.6.2.3]
  MCM3 (101643646): DNA replication licensing factor MCM3 [K02541; EC 5.6.2.3]
  101655059: DNA replication licensing factor MCM6 [K02542; EC 5.6.2.3]
  MCM6 (101659609): DNA replication licensing factor MCM6 [K02542; EC 5.6.2.3]
  RAD1 (101664392): cell cycle checkpoint protein RAD1 [K02830; EC 3.1.11.2]
  SSBP1 (101655701): single-strand DNA-binding protein [K03111]
  TOP3A (101645563): DNA topoisomerase 3-alpha isoform X1 [K03165; EC 5.6.2.1]
  TOP3B (101662096): DNA topoisomerase 3-beta-1 isoform X1 [K03165; EC 5.6.2.1]
  POLD3 (101638926): DNA polymerase delta subunit 3 isoform X1 [K03504]
  POLD4 (101651921): DNA polymerase delta subunit 4 [K03505]
  101647784: LOW QUALITY PROTEIN: cellular tumor antigen p53-like [K04451]
  TP53 (101656530): cellular tumor antigen p53 [K04451]
  RAD51 (101661444): DNA repair protein RAD51 [K04482]
  ATM (101649302): serine-protein kinase ATM [K04728; EC 2.7.11.1]
  ATR (101647559): serine/threonine-protein kinase ATR [K06640; EC 2.7.11.1]
  CHEK2 (101654360): serine/threonine-protein kinase Chk2 [K06641; EC 2.7.11.1]
  RAD17 (101663199): cell cycle checkpoint protein [K06662]
  RPA1 (101642988): replication protein A 70 kDa DNA-binding subunit [K07466]
  MLH1 (101642555): DNA mismatch repair protein MLH1 [K08734]
  MSH6 (101641592): DNA mismatch repair protein MSH6 [K08737]
  MUS81 (101638324): crossover junction endonuclease MUS81 [K08991; EC 3.1.22.-]
  SLX4 (101661095): structure-specific endonuclease subunit SLX4 (BTB/POZ domain-containing protein 12) [K10484]
  101640479: ubiquitin-conjugating enzyme E2 N-like [K10580; EC 2.3.2.23]
  101657659: ubiquitin-conjugating enzyme E2 N [K10580; EC 2.3.2.23]
  UBE2N (101663384): ubiquitin-conjugating enzyme E2 N [K10580; EC 2.3.2.23]
  105979993: ubiquitin-conjugating enzyme E2 N-like [K10580; EC 2.3.2.23]
  HERC2 (101658438): E3 ubiquitin-protein ligase HERC2 [K10595; EC 2.3.2.26]
  BRCA1 (101639869): breast cancer type 1 susceptibility protein isoform X1 [K10605; EC 2.3.2.27]
  RAD18 (101646036): E3 ubiquitin-protein ligase RAD18 isoform X1 [K10627; EC 2.3.2.27]
  RNF8 (101664679): E3 ubiquitin-protein ligase RNF8 [K10667; EC 2.3.2.27]
  BARD1 (101654702): BRCA1-associated RING domain protein 1 [K10683]
  TOPBP1 (101664301): topoisomerase (DNA) II binding protein 1 [K10728]
  RECQL4 (101648515): ATP-dependent DNA helicase Q4 [K10730; EC 5.6.2.4]
  RPA2 (101653035): replication factor A2 [K10739]
  101649960: replication factor A3 [K10740]
  RPA3 (101653546): replication factor A3 [K10740]
  DNA2 (101656982): DNA replication ATP-dependent helicase/nuclease DNA2 [K10742; EC 5.6.2.3, 3.1.-.-]
  EXO1 (101642077): exonuclease 1 [K10746; EC 3.1.-.-]
  LIG1 (101642274): DNA ligase 1 [K10747; EC 6.5.1.1, 6.5.1.6, 6.5.1.7]
  MRE11 (101664346): double-strand break repair protein MRE11 [K10865]
  RAD50 (101660609): DNA repair protein RAD50 [K10866; EC 3.6.-.-]
  NBN (101659249): LOW QUALITY PROTEIN: nibrin [K10867]
  RAD51B (101641063): RAD51-like protein 1 [K10869]
  RAD51C (101659531): RAD51-like protein 2 [K10870]
  RAD51D (101664339): RAD51-like protein 3 [K10871]
  RAD52 (101663007): DNA repair and recombination protein RAD52 [K10873]
  RAD54L (101655196): DNA repair and recombination protein RAD54 and RAD54-like protein [K10875; EC 5.6.2.-]
  RAD54B (101652664): DNA repair and recombination protein RAD54B [K10877; EC 5.6.2.-]
  XRCC2 (101651965): DNA-repair protein XRCC2 [K10879]
  XRCC3 (101640861): DNA-repair protein XRCC3 [K10880]
  SEM1 (105978618): 26S proteasome complex subunit SEM1 [K10881]
  FANCM (101662940): fanconi anemia group M protein [K10896]
  PALB2 (101658476): partner and localizer of BRCA2 [K10897]
  WRN (101644496): Werner syndrome ATP-dependent helicase isoform X1 [K10900; EC 5.6.2.4]
  BLM (101651899): Bloom syndrome protein [K10901; EC 5.6.2.4]
  RECQL5 (101658689): ATP-dependent DNA helicase Q5 isoform X1 [K10902; EC 5.6.2.4]
  HUS1 (101638081): checkpoint protein HUS1 [K10903]
  101662073: checkpoint protein HUS1-like [K10903]
  ATRIP (101640271): ATR interacting protein [K10905]
  RMI1 (101653740): RecQ-mediated genome instability protein 1 [K10990]
  RAD9A (101652233): cell cycle checkpoint control protein RAD9A isoform X1 [K10994; EC 3.1.11.2]
  RTEL1 (101640022): regulator of telomere elongation helicase 1 isoform X1 [K11136; EC 5.6.2.3]
  101639471: histone H2A-beta, sperm [K11251]
  101639777: histone H2A type 1-D-like [K11251]
  101640195: histone H2A.V-like [K11251]
  101642598: histone H2A type 1-D-like [K11251]
  101642907: histone H2A type 1-D [K11251]
  101647917: histone H2A type 2-C isoform X1 [K11251]
  101648232: histone H2A type 2-B-like [K11251]
  101651204: histone H2A-beta, sperm [K11251]
  101659557: core histone macro-H2A.1 isoform X1 [K11251]
  101661604: core histone macro-H2A.2 [K11251]
  101663219: histone H2A.V isoform X1 [K11251]
  123521554: histone H2A-Bbd type 1-like [K11251]
  PDS5B (101642631): sister chromatid cohesion protein PDS5 homolog B [K11267]
  PDS5A (101651051): sister chromatid cohesion protein PDS5 homolog A [K11267]
  H1-5 (101638448): histone H1.5 isoform X1 [K11275]
  101640094: histone H1.4-like [K11275]
  101640713: histone H1.4 [K11275]
  H1-2 (101641342): histone H1.2 [K11275]
  H1-1 (101641659): histone H1.1 [K11275]
  101642857: histone H1.0 [K11275]
  H1-6 (101657035): histone H1t [K11275]
  BRCC3 (101641396): lys-63-specific deubiquitinase BRCC36 isoform X1 [K11864; EC 3.4.19.-]
  101661998: lys-63-specific deubiquitinase BRCC36-like [K11864; EC 3.4.19.-]
  BABAM2 (101654433): BRISC and BRCA1-A complex member 2 [K12173]
  SLX1A (101643085): structure-specific endonuclease subunit SLX1 [K15078; EC 3.6.1.-]
  PIF1 (101640521): ATP-dependent DNA helicase PIF1 [K15255; EC 5.6.2.3]
  GEN1 (101662597): holliday junction resolvase GEN1/YEN1 [K15338; EC 3.1.-.-]
  BRIP1 (101652726): LOW QUALITY PROTEIN: Fanconi anemia group J protein [K15362; EC 5.6.2.3]
  PIAS4 (101655298): E3 SUMO-protein ligase PIAS4 [K16065; EC 2.3.2.27]
  123522633: synaptonemal complex protein 3-like [K19528]
  RBBP8 (101646145): DNA endonuclease RBBP8 [K20773; EC 3.1.-.-]
  ABRAXAS1 (101652926): BRCA1-A complex subunit Abraxas [K20774]
  UIMC1 (101659672): BRCA1-A complex subunit RAP80 [K20775]
  BABAM1 (101657049): BRISC and BRCA1-A complex member 1 [K20776]
  RNF168 (101653074): E3 ubiquitin-protein ligase RNF168 [K20779; EC 2.3.2.31]
  MDC1 (101660912): mediator of DNA damage checkpoint protein 1 [K20780]
  TP53BP1 (101643206): TP53-binding protein 1 isoform X1 [K20915]
  NSMCE2 (101651215): E3 SUMO-protein ligase NSE2 [K22756; EC 2.3.2.-]
  101651845: E3 SUMO-protein ligase NSE2 [K22756; EC 2.3.2.-]
  FIGNL1 (101662260): fidgetin-like protein 1 isoform X2 [K22766; EC 5.6.2.-]
  SMC5 (101638526): structural maintenance of chromosomes protein 5 [K22803]
  SMC6 (101662277): structural maintenance of chromosomes protein 6 [K22804]
  SPIDR (101660099): DNA repair-scaffolding protein [K22806]
  NSMCE1 (101648168): non-structural maintenance of chromosomes element 1 homolog isoform X1 [K22817; EC 2.3.2.27]
  NSMCE3 (105978326): non-structural maintenance of chromosomes element 3 [K22823]
  NSMCE4A (101657382): non-structural maintenance of chromosomes element 4 [K22825]
  ZSWIM7 (101658905): zinc finger SWIM domain-containing protein 7 [K25770]
